Tetrahydrobiopterin biosynthesis in Paramormyrops kingsleyae

Class: Cofactor biosynthesis. Proteins placed by automatic annotation (unreviewed entries).

Sub-pathway: tetrahydrobiopterin from 7,8-dihydroneopterin triphosphate
Step 1 of 3: 6-pyruvoyltetrahydropterin synthase (EC 4.2.3.12). Genes: ENSPKIG00000002785.1 (A0A3B3RF14)
  7,8-dihydroneopterin 3'-triphosphate = 6-pyruvoyl-5,6,7,8-tetrahydropterin + triphosphate + H(+) [RHEA:22048]

Not placed at a step:
Other members. Genes: ENSPKIG00000002785.1 (A0A3B3RDP7)
